Organism: Lotus japonicus
Source: MapMan bin assignment (MapMan store resource 543)

Genes assigned to this bin (2):
- lotjagi5g1v0246900
- lotjagi1g1v0747800

MapMan bin: Protein modification > cysteine disulfide formation > endoplasmic reticulum > protein disulfide isomerase (PDI-S)
Identifier: 18.12.1.6
Parent bin: Protein modification > cysteine disulfide formation > endoplasmic reticulum
